Geraniol degradation in Delftia acidovorans CCUG 15835
Subsystem of AGORA2 Delftia acidovorans CCUG 15835, a genome-scale metabolic model of Delftia acidovorans CCUG 15835, version 2.01. It holds 3 reactions and 12 genes.

1. geranyl-diphosphate diphosphate-lyase [(3R)-linalool-forming] (GDPDPL)
   Geranyl diphosphate + H2O <=> (3R)-Linalool + Diphosphate  (cytosol)
   Genes: HMPREF9702_RS03230

2. geranial:NAD+ oxidoreductase (GRNLOR)
   H2O + NAD+ + trans-Citral <=> Geranic acid + 2 H+ + NADH  (cytosol)
   Genes: WP_016447765.1 or HMPREF9702_RS02735

3. 3-hydroxy-5-methylhex-4-enoyl-CoA:NAD+ oxidoreductase (HMHOR)
   3-Hydroxy-5-methylhex-4-enoyl-CoA + NAD+ <=> 5-Methyl-3-oxo-4-hexenoyl-CoA + H+ + NADH  (cytosol)
   Genes: WP_016451809.1 or WP_016451777.1 or HMPREF9702_RS19090 or HMPREF9702_RS29225 or HMPREF9702_RS18135 or HMPREF9702_RS29410 or WP_016452907.1 or HMPREF9702_RS19350 or HMPREF9702_RS22325